MapMan bin: RNA biosynthesis > RNA polymerase II-dependent transcription > transcription elongation
Species: Vaccinium macrocarpon
Database: MapMan bin assignment (PLAZA 5.0)
Identifier: 15.3.5
Parent bin: RNA biosynthesis > RNA polymerase II-dependent transcription
Child terms with annotated genes: RNA biosynthesis > RNA polymerase II-dependent transcription > transcription elongation > PAF1C transcription initiation and elongation complex (5); RNA biosynthesis > RNA polymerase II-dependent transcription > transcription elongation > ELONGATOR transcription elongation complex (9); RNA biosynthesis > RNA polymerase II-dependent transcription > transcription elongation > SPT4-SPT5 transcription elongation complex (3); RNA biosynthesis > RNA polymerase II-dependent transcription > transcription elongation > SPT6-IWS1 transcription elongation complex (2); RNA biosynthesis > RNA polymerase II-dependent transcription > transcription elongation > regulatory protein (MINIYO) (1); RNA biosynthesis > RNA polymerase II-dependent transcription > transcription elongation > TFIIs transcription elongation factor (2)

RNA biosynthesis > RNA polymerase II-dependent transcription > transcription elongation > PAF1C transcription initiation and elongation complex (5):
vmacro02845 vmacro06306 vmacro06329 vmacro18853 vmacro16504

RNA biosynthesis > RNA polymerase II-dependent transcription > transcription elongation > ELONGATOR transcription elongation complex (9):
- vmacro10604
- vmacro07099
- vmacro09003
- vmacro19077
- vmacro23155
- vmacro16658
- vmacro07156
- vmacro16709
- vmacro05550

RNA biosynthesis > RNA polymerase II-dependent transcription > transcription elongation > SPT4-SPT5 transcription elongation complex (3):
vmacro01512, vmacro00989, vmacro21127

RNA biosynthesis > RNA polymerase II-dependent transcription > transcription elongation > SPT6-IWS1 transcription elongation complex (2):
vmacro08975 vmacro00266

RNA biosynthesis > RNA polymerase II-dependent transcription > transcription elongation > regulatory protein (MINIYO) (1):
- vmacro02301

RNA biosynthesis > RNA polymerase II-dependent transcription > transcription elongation > TFIIs transcription elongation factor (2):
vmacro20377, vmacro08945
